Organism: Algoriphagus aquimarinus. Proteins placed by automatic annotation (unreviewed entries).

Other members. Genes: SAMN04489723_10850 (A0A1I1AI88)

Pathway: UDP-alpha-D-xylose biosynthesis (nucleotide-sugar biosynthesis) in Algoriphagus aquimarinus.
